UMP biosynthesis via salvage pathway in Roseovarius pacificus

Class: Pyrimidine metabolism. Proteins placed by automatic annotation (unreviewed entries).

Sub-pathway: UMP from uracil
Step 1 of 1: uracil phosphoribosyltransferase (EC 2.4.2.9). Genes: upp (SAMN05444398_10564, A0A1M7D0N5)
  UMP + diphosphate = 5-phospho-alpha-D-ribose 1-diphosphate + uracil [RHEA:13017]
